Organism: Cyanidioschyzon merolae
Source: MapMan bin assignment (Mercator4 X4, Ensembl Plants 39)

Genes assigned to this bin (1):
- CYME_CML082C (hypothetical protein)

MapMan bin: RNA biosynthesis > transcriptional activation > C2H2 zinc finger transcription factor
Identifier: 15.7.15
Parent bin: RNA biosynthesis > transcriptional activation
